Pyridoxine 5'-phosphate biosynthesis in Paucimonas lemoignei

Class: Cofactor biosynthesis. Proteins placed by automatic annotation (unreviewed entries).

Sub-pathway: pyridoxine 5'-phosphate from D-erythrose 4-phosphate
Step 3 of 5: phosphoserine transaminase (EC 2.6.1.52). Genes: serC (EDC30_10651, A0A4R3HW89)
  4-(phosphooxy)-L-threonine + 2-oxoglutarate = (R)-3-hydroxy-2-oxo-4-phosphooxybutanoate + L-glutamate [RHEA:16573]
  O-phospho-L-serine + 2-oxoglutarate = 3-phosphooxypyruvate + L-glutamate [RHEA:14329]
Step 4 of 5: 4-hydroxythreonine-4-phosphate dehydrogenase (EC 1.1.1.262). Genes: pdxA (EDC30_10249, A0A4R3HZJ3)
  4-(phosphooxy)-L-threonine + NAD(+) = 3-amino-2-oxopropyl phosphate + CO2 + NADH [RHEA:32275]
Step 5 of 5: pyridoxine 5'-phosphate synthase (EC 2.6.99.2). Genes: pdxJ (EDC30_11327, A0A4V2UI93)
  3-amino-2-oxopropyl phosphate + 1-deoxy-D-xylulose 5-phosphate = pyridoxine 5'-phosphate + phosphate + 2 H2O + H(+) [RHEA:15265]
